Heme O biosynthesis in Hymenobacter gummosus

Class: Porphyrin-containing compound metabolism. Proteins placed by automatic annotation (unreviewed entries).

Sub-pathway: heme O from protoheme
Step 1 of 1: heme o synthase (EC 2.5.1.141). Genes: cyoE (EJV47_10580, A0A3S0H5H7)
  heme b + (2E,6E)-farnesyl diphosphate + H2O = Fe(II)-heme o + diphosphate [RHEA:28070]
